DTDP-L-rhamnose biosynthesis in Lawsonella clevelandensis

Class: Carbohydrate biosynthesis. Proteins placed by automatic annotation (unreviewed entries).

Other members. Genes: rmlD (LC603019_01273, A0A5E3ZZB6)
